# Lsmem2
Organism: Mus musculus (translated from human by orthology)
Identifier: A0A571BE98
Protein name: Leucine-rich single-pass membrane protein 2

Regulation collected from pathway and interaction resources:
Binding partners, no direction known: Gimap3 [HuRI, IntAct; PMID 25416956, 32296183]; Gimap5 [HuRI, IntAct; PMID 25416956, 32296183]; Lsmem1 [HuRI, IntAct; PMID 25416956, 32296183]; Stx7 [HINT, HuRI, IntAct; PMID 33961781, 32296183]